Biotin biosynthesis in Corynebacterium sanguinis

Class: Cofactor biosynthesis. Proteins placed by automatic annotation (unreviewed entries).

Sub-pathway: 7,8-diaminononanoate from 8-amino-7-oxononanoate (SAM route)
Step 1 of 1: adenosylmethionine--8-amino-7-oxononanoate transaminase (EC 2.6.1.62). Genes: bioA (H0H28_00705, A0A6I7R7B1)
  (8S)-8-amino-7-oxononanoate + S-adenosyl-L-methionine = S-adenosyl-4-methylsulfanyl-2-oxobutanoate + (7R,8S)-7,8-diammoniononanoate [RHEA:16861]

Sub-pathway: biotin from 7,8-diaminononanoate
Step 1 of 2: dethiobiotin synthase (EC 6.3.3.3). Genes: bioD (H0H28_08540, A0A838WSP6)
  (7R,8S)-7,8-diammoniononanoate + CO2 + ATP = (4R,5S)-dethiobiotin + ADP + phosphate + 3 H(+) [RHEA:15805]
Step 2 of 2: biotin synthase (EC 2.8.1.6). Genes: bioB (H0H28_14085, A0A838X084)
  (4R,5S)-dethiobiotin + (sulfur carrier)-SH + 2 reduced [2Fe-2S]-[ferredoxin] + 2 S-adenosyl-L-methionine = (sulfur carrier)-H + biotin + 2 5'-deoxyadenosine + 2 L-methionine + 2 oxidized [2Fe-2S]-[ferredoxin] [RHEA:22060]
